Molybdopterin biosynthesis in Candidatus Cryosericum odellii

Class: Cofactor biosynthesis. Proteins placed by automatic annotation (unreviewed entries).

Member: molybdopterin adenylyltransferase (EC 2.7.7.75). Genes: SMC6_06920 (A0A398CYH3)
  molybdopterin + ATP + H(+) = adenylyl-molybdopterin + diphosphate [RHEA:31331]
Member: molybdopterin molybdotransferase (EC 2.10.1.1). Genes: SMC6_06940 (A0A398D5H8)
  adenylyl-molybdopterin + molybdate = Mo-molybdopterin + AMP + H(+) [RHEA:35047]
Member: GTP 3',8-cyclase (EC 4.1.99.22). Genes: moaA (SMC6_06935, A0A398CXK7)
  GTP + AH2 + S-adenosyl-L-methionine = (8S)-3',8-cyclo-7,8-dihydroguanosine 5'-triphosphate + 5'-deoxyadenosine + L-methionine + A + H(+) [RHEA:49576]
Member: cyclic pyranopterin monophosphate synthase (EC 4.6.1.17). Genes: moaC (SMC6_06930, A0A398CWY4)
  (8S)-3',8-cyclo-7,8-dihydroguanosine 5'-triphosphate = cyclic pyranopterin phosphate + diphosphate [RHEA:49580]
